Organism: Rodentibacter ratti. Proteins placed by automatic annotation (unreviewed entries).

Sub-pathway: (S)-tetrahydrodipicolinate from L-aspartate
Step 1 of 4: aspartate kinase (EC 2.7.2.4). Genes: BKG92_00180 (A0A1V3L2Z2)
  L-aspartate + ATP = 4-phospho-L-aspartate + ADP [RHEA:23776]
Step 1 of 4: aspartate kinase (EC 2.7.2.4); homoserine dehydrogenase (EC 1.1.1.3). Genes: BKG92_07805 (A0A1V3KWH6)
  L-aspartate + ATP = 4-phospho-L-aspartate + ADP [RHEA:23776]
  L-homoserine + NADP(+) = L-aspartate 4-semialdehyde + NADPH + H(+) [RHEA:15761]
  L-homoserine + NAD(+) = L-aspartate 4-semialdehyde + NADH + H(+) [RHEA:15757]
Step 2 of 4: aspartate-semialdehyde dehydrogenase (EC 1.2.1.11). Genes: asd (BKG92_06140, A0A1V3L068)
  L-aspartate 4-semialdehyde + phosphate + NADP(+) = 4-phospho-L-aspartate + NADPH + H(+) [RHEA:24284]
Step 3 of 4: 4-hydroxy-tetrahydrodipicolinate synthase (EC 4.3.3.7). Genes: dapA (BKG92_05600, A0A1V3KYW5)
  L-aspartate 4-semialdehyde + pyruvate = (2S,4S)-4-hydroxy-2,3,4,5-tetrahydrodipicolinate + H2O + H(+) [RHEA:34171]
Step 4 of 4: 4-hydroxy-tetrahydrodipicolinate reductase (EC 1.17.1.8). Genes: dapB (BKG92_02960, A0A1V3L1S0)
  (S)-2,3,4,5-tetrahydrodipicolinate + NADP(+) + H2O = (2S,4S)-4-hydroxy-2,3,4,5-tetrahydrodipicolinate + NADPH + H(+) [RHEA:35331]
  (S)-2,3,4,5-tetrahydrodipicolinate + NAD(+) + H2O = (2S,4S)-4-hydroxy-2,3,4,5-tetrahydrodipicolinate + NADH + H(+) [RHEA:35323]

Sub-pathway: LL-2,6-diaminopimelate from (S)-tetrahydrodipicolinate (succinylase route)
Step 1 of 3: 2,3,4,5-tetrahydropyridine-2,6-dicarboxylate N-succinyltransferase (EC 2.3.1.117). Genes: dapD (BKG92_06725, A0A1V3LBK9)
  (S)-2,3,4,5-tetrahydrodipicolinate + succinyl-CoA + H2O = (S)-2-succinylamino-6-oxoheptanedioate + CoA [RHEA:17325]
Step 3 of 3: succinyl-diaminopimelate desuccinylase (EC 3.5.1.18). Genes: dapE (BKG92_09410, A0A1V3KVD1)
  N-succinyl-(2S,6S)-2,6-diaminopimelate + H2O = (2S,6S)-2,6-diaminopimelate + succinate [RHEA:22608]

Sub-pathway: DL-2,6-diaminopimelate from LL-2,6-diaminopimelate
Step 1 of 1: diaminopimelate epimerase (EC 5.1.1.7). Genes: dapF (BKG92_08130, A0A1V3KX56)
  (2S,6S)-2,6-diaminopimelate = meso-2,6-diaminopimelate [RHEA:15393]

Sub-pathway: L-lysine from DL-2,6-diaminopimelate
Step 1 of 1: diaminopimelate decarboxylase (EC 4.1.1.20). Genes: lysA (BKG92_09150, A0A1V3KW22)
  meso-2,6-diaminopimelate + H(+) = L-lysine + CO2 [RHEA:15101]

Pathway: L-lysine biosynthesis via DAP pathway (amino-acid biosynthesis) in Rodentibacter ratti.
